Clusters of the STRING functional association network
Organism: Methanosarcina barkeri MS

Arginine biosynthetic process, and Monobactam biosynthesis: argD, AKB53133.1, asd-2, AKB54018.1, argH, AKB54215.1, argG, AKB54287.1, AKB54869.1, argJ, argC, argB, dapB, dapA
Arginine biosynthesis: argD, AKB54869.1, argJ, argC, argB
Monobactam biosynthesis: AKB53133.1, asd-2, AKB54018.1, dapB, dapA
Phenylalanine metabolism, and Peptidase M20C, Xaa-His dipeptidase: katG, AKB54105.1, AKB54326.1, AKB54943.1, AKB55423.1, AKB55450.1, AKB56386.1
Serine biosynthesis, and Pyridoxal-phosphate dependent enzyme: AKB53471.1, serC, AKB55298.1, AKB55299.1, AKB55426.1, AKB55452.1
Phenylalanine, tyrosine and tryptophan biosynthesis, and Histidine metabolism: AKB53069.1, aroE, aroD, aroA-2, hisC, hisG, hisA, hisB, aroC, hisF, AKB53732.1, hisH, hisI, aroK, AKB54112.1, hisD, trpB, AKB54298.1, AKB54947.1, trpE, trpF, trpD, trpA, trpB-2, trpC, hisE, AKB55289.1, AKB56347.1
Histidine metabolism, and Tryptophan biosynthesis: hisC, hisG, hisA, hisB, hisF, hisH, hisI, hisD, trpB, AKB54298.1, AKB54947.1, trpE, trpF, trpD, trpA, trpB-2, trpC, hisE, AKB56347.1
Histidine metabolism: hisG, hisA, hisF, hisH, hisI, hisE
Tryptophan biosynthesis: AKB54947.1, trpF, trpD, trpB-2, trpC
Chorismate biosynthetic process: aroE, aroD, aroA-2, aroC, AKB55289.1
Mixed, incl. Ribonucleoside monophosphate biosynthetic process, and Glutamine metabolic process: guaAA, AKB53078.1, gatB, gatA, gatC, purM, pyrK, pyrD, prs, purA, pyrC, pyrF, AKB53911.1, AKB53914.1, folD, glyA, AKB54005.1, gatD, purE, AKB54151.1, AKB54152.1, AKB54191.1, carB, carA, gatE, purF, AKB54327.1, purQ, purS, AKB54361.1, AKB54432.1, pdxT, pdxS, pth, AKB54794.1, AKB54795.1, AKB54960.1, AKB55096.1, rpiA, aspS, AKB55256.1, pyrE, purD, AKB55541.1, AKB55674.1, AKB55730.1, AKB55731.1, hpt, purC, purL, AKB56133.1, AKB56227.1, AKB56228.1, AKB56229.1, AKB56248.1, guaAB, pyrB, pyrI
Mixed, incl. Ribonucleoside monophosphate biosynthetic process, and glutaminyl-tRNA synthase (glutamine-hydrolyzing) activity: guaAA, AKB53078.1, gatB, gatA, gatC, purM, pyrK, pyrD, prs, purA, pyrC, pyrF, AKB53911.1, AKB53914.1, folD, glyA, AKB54005.1, gatD, purE, carB, carA, gatE, purF, AKB54327.1, purQ, purS, AKB54361.1, AKB54432.1, pdxT, pdxS, pth, AKB54794.1, AKB54795.1, rpiA, aspS, AKB55256.1, pyrE, purD, AKB55674.1, AKB55730.1, AKB55731.1, hpt, purC, purL, AKB56133.1, AKB56227.1, AKB56228.1, AKB56229.1, AKB56248.1, guaAB, pyrB, pyrI
Ribonucleoside monophosphate biosynthetic process: guaAA, AKB53078.1, purM, pyrK, pyrD, purA, pyrC, pyrF, folD, glyA, AKB54005.1, purE, carB, carA, purF, purQ, purS, AKB54361.1, AKB54432.1, pyrE, purD, AKB55674.1, AKB55730.1, hpt, purC, purL, AKB56133.1, AKB56248.1, guaAB, pyrB, pyrI
Purine biosynthesis, and Hydroxymethyl-, formyl- and related transferase activity: guaAA, AKB53078.1, purM, purA, folD, glyA, AKB54005.1, purE, purF, purQ, purS, AKB54361.1, AKB54432.1, purD, AKB55674.1, hpt, purC, purL, AKB56133.1, AKB56248.1, guaAB
De novo IMP biosynthetic process: purM, purA, AKB54005.1, purE, purF, purQ, purS, AKB54361.1, purD, purC, purL, AKB56133.1, AKB56248.1
Phosphoribosylformylglycinamidine synthase activity, and Hydroxymethyl-, formyl- and related transferase activity: purM, AKB54005.1, purQ, purS, purL, AKB56133.1
GMP biosynthesis, and Purine salvage: guaAA, AKB54432.1, AKB55674.1, hpt, guaAB
De novo UMP biosynthetic process: pyrK, pyrD, pyrC, pyrF, carB, carA, pyrE, AKB55730.1, pyrB, pyrI
De novo UMP biosynthetic process: pyrC, pyrF, carA, pyrE, pyrB
Mixed, incl. glutaminyl-tRNA synthase (glutamine-hydrolyzing) activity, and Oxidoreductase activity, acting on the CH-NH2 group of donors, NAD or NADP as acceptor: gatB, gatA, gatC, AKB53911.1, AKB53914.1, gatD, gatE, AKB54327.1, pth, AKB54794.1, AKB54795.1, aspS, AKB55256.1, AKB55731.1, AKB56227.1, AKB56228.1, AKB56229.1
Oxidoreductase activity, acting on the CH-NH2 group of donors, NAD or NADP as acceptor, and Ammonia ligase activity: AKB53911.1, AKB53914.1, AKB54327.1, AKB54794.1, AKB54795.1, AKB55256.1, AKB55731.1, AKB56227.1, AKB56228.1, AKB56229.1
Oxidoreductase activity, acting on the CH-NH2 group of donors, NAD or NADP as acceptor, and Pyridine nucleotide-disulphide oxidoreductase: AKB54794.1, AKB54795.1, AKB55731.1, AKB56227.1, AKB56228.1
glutaminyl-tRNA synthase (glutamine-hydrolyzing) activity: gatB, gatA, gatC, gatD, gatE, aspS
Glutamine amidotransferase domain containing protein ChyE-like, and Magnesium ion homeostasis: AKB54151.1, AKB54152.1, AKB54191.1, AKB54960.1, AKB55096.1, AKB55541.1
Cysteine biosynthetic process, and Lactate catabolic process: AKB53765.1, AKB53766.1, AKB53767.1, AKB53768.1, AKB54248.1, AKB54249.1, AKB55427.1, cysS, AKB56044.1, AKB56359.1
Cysteine biosynthetic process: AKB53767.1, AKB54248.1, AKB54249.1, AKB56044.1, AKB56359.1
Pyruvate metabolism, and Indolepyruvate ferredoxin oxidoreductase activity: htpX, AKB53263.1, AKB53330.1, AKB53486.1, AKB53804.1, AKB53805.1, AKB53913.1, ppcA, AKB54192.1, AKB54235.1, AKB54580.1, AKB54581.1, AKB54589.1, AKB54672.1, AKB54742.1, AKB54872.1, AKB55013.1, AKB55014.1, AKB55024.1, AKB55207.1, AKB55212.1, AKB55213.1, AKB55260.1, AKB55261.1, AKB55262.1, AKB55264.1, AKB55521.1, ackA, AKB55523.1, AKB55747.1, AKB55780.1, AKB55851.1, AKB55869.1, AKB55870.1, AKB55944.1, AKB56490.1, AKB56491.1, AKB56492.1, AKB56493.1
Pyruvate, and Valine, leucine and isoleucine degradation: AKB53263.1, AKB53486.1, AKB53804.1, AKB53805.1, AKB53913.1, ppcA, AKB54589.1, AKB54742.1, AKB55013.1, AKB55014.1, AKB55024.1, AKB55207.1, AKB55212.1, AKB55213.1, AKB55260.1, AKB55261.1, AKB55262.1, AKB55521.1, AKB55747.1, AKB55780.1, AKB55869.1, AKB55870.1, AKB56490.1, AKB56491.1, AKB56492.1, AKB56493.1
Pyruvate metabolism: AKB53486.1, AKB53913.1, ppcA, AKB54589.1, AKB54742.1, AKB55024.1, AKB55207.1, AKB55212.1, AKB55213.1, AKB55521.1, AKB55780.1, AKB55869.1, AKB55870.1, AKB56490.1, AKB56491.1, AKB56492.1, AKB56493.1
Citrate cycle (TCA cycle): AKB53913.1, AKB54589.1, AKB55212.1, AKB55213.1, AKB55521.1, AKB55869.1, AKB55870.1, AKB56490.1, AKB56491.1, AKB56492.1, AKB56493.1
acetyl-CoA biosynthetic process from pyruvate, and Pyruvate ferredoxin/flavodoxin oxidoreductase: AKB54589.1, AKB55212.1, AKB55213.1, AKB56490.1, AKB56491.1, AKB56492.1
Pyruvate/Phosphoenolpyruvate kinase-like domain superfamily: AKB53486.1, ppcA, AKB54742.1, AKB55024.1, AKB55207.1, AKB55780.1
Valine, leucine and isoleucine degradation, and Indolepyruvate oxidoreductase subunit IorA: AKB53263.1, AKB55013.1, AKB55014.1, AKB55260.1, AKB55261.1, AKB55262.1
Succinate-semialdehyde dehydrogenase GabD1-like, and Citrate cycle (TCA cycle): AKB53330.1, AKB54235.1, AKB54580.1, AKB54581.1, AKB54672.1, AKB55851.1, AKB55944.1
Branched-chain amino acid metabolic process, and HMGL-like: AKB53060.1, AKB53225.1, leuD, AKB53331.1, leuC, ilvD, leuD-2, AKB54354.1, AKB54355.1, AKB54748.1, AKB55219.1, AKB55237.1, leuC-2, ilvD-2, AKB55704.1, hacB, ilvC, AKB55737.1, AKB55738.1, cimA, ilvE, AKB56183.1, AKB56184.1
Leucine biosynthesis, and Acyltransferase activity, acyl groups converted into alkyl on transfer: AKB53060.1, leuD, leuC, leuD-2, AKB54354.1, AKB54355.1, AKB55237.1, leuC-2, AKB55704.1, hacB
Homoaconitate hydratase activity, and 3-isopropylmalate dehydrogenase activity: leuC, leuD-2, AKB55237.1, AKB55704.1, hacB
Valine metabolic process: ilvD, ilvD-2, ilvC, AKB55737.1, AKB55738.1, ilvE
Mixed, incl. Xenobiotic catabolic process, and KR domain: AKB53039.1, AKB53254.1, AKB53270.1, AKB53399.1, AKB53619.1, AKB54159.1, AKB54236.1, AKB54264.1, AKB54321.1, AKB54460.1, AKB54664.1, AKB54702.1, AKB55012.1, AKB55102.1, AKB55103.1, AKB55330.1, AKB55746.1, AKB55815.1, AKB55918.1, AKB55994.1, AKB56070.1, AKB56077.1, AKB56208.1
Mixed, incl. Xenobiotic catabolic process, and KR domain: AKB53270.1, AKB53399.1, AKB53619.1, AKB54236.1, AKB54460.1, AKB54664.1, AKB54702.1, AKB55012.1, AKB55102.1, AKB55103.1, AKB55746.1, AKB55918.1, AKB55994.1, AKB56070.1, AKB56077.1
